Organism: Streptomyces caatingaensis. Proteins placed by automatic annotation (unreviewed entries).

Member: assimilatory sulfite reductase (ferredoxin) (EC 1.8.7.1). Genes: AC230_06275 (A0A0K9XLY9)
  hydrogen sulfide + 6 oxidized [2Fe-2S]-[ferredoxin] + 3 H2O = sulfite + 6 reduced [2Fe-2S]-[ferredoxin] + 7 H(+) [RHEA:23132]

Pathway: nitrate reduction (assimilation) (nitrogen metabolism) in Streptomyces caatingaensis.
